Transport in Youngiibacter fragilis 232 1
Subsystem of EMBL GEMs Youngiibacter fragilis 232 1, a genome-scale metabolic model of Youngiibacter fragilis 232 1. It holds 90 reactions and 98 genes.
The model file names no subsystems; reactions are grouped by the subsystem or pathway that their identifiers have in BiGG, VMH, KEGG or MetaCyc, so a group may be only a fragment of its pathway.

1. 2  hydroxymethyl phenol transport inout via proton symport
   H+ [extracellular space] + 2 Hydroxymethyl phenol [extracellular space] <-> H+ [cytosol] + 2 Hydroxymethyl phenol [cytosol]

2. 2 Phosphoglycolate transport inout via proton symport
   H+ [extracellular space] + 2-Phosphoglycolate [extracellular space] <-> 2-Phosphoglycolate [cytosol] + H+ [cytosol]

3. 3  AMP transport inout via proton symport
   3'-AMP [extracellular space] + H+ [extracellular space] <-> H+ [cytosol] + 3'-AMP [cytosol]

4. 3  CMP transport in via proton symport
   3'-cmp [extracellular space] + H+ [extracellular space] <-> H+ [cytosol] + 3'-cmp [cytosol]

5. Guanosine 3  phsophate transport inout via proton symport
   3'-GMP [extracellular space] + H+ [extracellular space] <-> H+ [cytosol] + 3'-GMP [cytosol]

6. 3  UMP transport in via proton symport
   3'-UMP [extracellular space] + H+ [extracellular space] <-> H+ [cytosol] + 3'-UMP [cytosol]

7. 5 Methylthio D ribose transport inout via proton symport
   5-Methylthio-D-ribose [extracellular space] + H+ [extracellular space] <-> 5-Methylthio-D-ribose [cytosol] + H+ [cytosol]

8. L-alanine transport via ABC system
   ATP [cytosol] + H2O [cytosol] + L-Alanine [extracellular space] -> ADP [cytosol] + L-Alanine [cytosol] + H+ [cytosol] + Phosphate [cytosol]
   Genes: WP_023384481.1 and WP_023384484.1 and WP_023384486.1 and WP_023384489.1 and WP_023384492.1

9. Arbutin transport via PEPPyr PTS
   Phosphoenolpyruvate [cytosol] + Arbutin [extracellular space] -> Arbutin 6-phosphate [cytosol] + Pyruvate [cytosol]
   Genes: WP_023383927.1 and WP_023386388.1 and WP_023388663.1

10. L aspartate reversible transport via proton symport
   L-Aspartate [extracellular space] + H+ [extracellular space] <-> L-Aspartate [cytosol] + H+ [cytosol]
   Genes: WP_082447598.1

11. R R  butanediol transport
   R R 2 3 Butanediol [cytosol] <-> R R 2 3 Butanediol [extracellular space]

12. Cadmium transport out via ABC system, EC 3.6.3.46
   ATP [cytosol] + Cadmium [cytosol] + H2O [cytosol] -> ADP [cytosol] + H+ [cytosol] + Phosphate [cytosol] + Cadmium [extracellular space]
   Genes: WP_023383891.1 or WP_023386332.1

13. Cellobiose transport via PEP:Pyr PTS
   Phosphoenolpyruvate [cytosol] + Cellobiose [extracellular space] -> Pyruvate [periplasm] + 6pgg c [cytosol]
   Genes: WP_023388798.1

14. Choline transport via ABC system
   ATP [cytosol] + H2O [cytosol] + Choline [extracellular space] -> ADP [cytosol] + Choline [cytosol] + H+ [cytosol] + Phosphate [cytosol]
   Genes: (WP_023385773.1 and WP_023385775.1) or (WP_023385771.1 and WP_023385773.1 and WP_023385775.1 and WP_082447631.1)

15. Chloride transport via proton antiport (2:1) (periplasm)
   H+ [cytosol] + 2 Chloride [extracellular space] <-> 2 Chloride [cytosol] + H+ [extracellular space]

16. Cytosine transport in via proton symport
   Cytosine [extracellular space] + H+ [extracellular space] -> Cytosine [cytosol] + H+ [cytosol]
   Genes: WP_023388196.1

17. Copper export via ATPase, EC 3.6.3.4
   ATP [cytosol] + Cu2+ [cytosol] + H2O [cytosol] -> ADP [cytosol] + H+ [cytosol] + Phosphate [cytosol] + Cu2+ [extracellular space]
   Genes: WP_023387294.1

18. Dodecanoate transport via proton symport
   Dodecanoate (n-C12:0) [periplasm] + H+ [periplasm] -> Dodecanoate (n-C12:0) [cytosol] + H+ [cytosol]

19. Dextrin transport in via proton symport
   H+ [extracellular space] + Dextrin [extracellular space] -> H+ [cytosol] + Dextrin [cytosol]

20. Dipeptide transport via ABC system  cgly
   ATP [cytosol] + H2O [cytosol] + Cys-Gly [extracellular space] -> ADP [cytosol] + Cys-Gly [cytosol] + H+ [cytosol] + Phosphate [cytosol]
   Genes: WP_023385290.1 and WP_023385292.1 and WP_023385294.1 and WP_023863702.1

21. Iron (II) transport via ABC system
   ATP [cytosol] + H2O [cytosol] + Fe2+ [extracellular space] -> ADP [cytosol] + Fe2+ [cytosol] + H+ [cytosol] + Phosphate [cytosol]
   Genes: WP_023388089.1 or WP_040907179.1 or (WP_023388522.1 and WP_023388523.1)

22. Iron (III) transport via ABC system, EC 3.6.3.30
   ATP [cytosol] + H2O [cytosol] + Fe3+ [extracellular space] -> ADP [cytosol] + Fe3+ [cytosol] + H+ [cytosol] + Phosphate [cytosol]
   Genes: WP_023383452.1 and WP_023383453.1 and WP_023383454.1

23. Folate transport via proton simport
   H+ [extracellular space] + Folate [extracellular space] <-> H+ [cytosol] + Folate [cytosol]

24. D-fructose transport via PEP:Pyr PTS
   Phosphoenolpyruvate [cytosol] + D-Fructose [extracellular space] -> D-Fructose 1-phosphate [cytosol] + Pyruvate [cytosol]
   Genes: WP_023386452.1 or WP_023386453.1 or (WP_023383927.1 and WP_023386388.1 and WP_023386453.1)

25. Fumarate reversible transport via symport
   Fumarate [extracellular space] + H+ [extracellular space] <-> Fumarate [cytosol] + H+ [cytosol]
   Genes: WP_023386340.1 or WP_082447589.1

26. D-galactose transport via ABC system, EC 3.6.3.17
   ATP [cytosol] + H2O [cytosol] + D-Galactose [extracellular space] -> ADP [cytosol] + D-Galactose [cytosol] + H+ [cytosol] + Phosphate [cytosol]
   Genes: WP_023387582.1 and WP_023387583.1 and WP_023387584.1

27. Galactarate transport in via proton symport
   H+ [extracellular space] + D Galactarate [extracellular space] -> H+ [cytosol] + D Galactarate [cytosol]

28. D galactose transport in via proton symport
   D-Galactose [extracellular space] + H+ [extracellular space] -> D-Galactose [cytosol] + H+ [cytosol]
   Genes: WP_023386034.1

29. Galactitol transport via PEP:Pyr PTS
   Phosphoenolpyruvate [cytosol] + Galactitol [extracellular space] -> Galactitol 1-phosphate [cytosol] + Pyruvate [cytosol]

30. D-galacturonate transport via proton symport, reversible
   D-Galacturonate [extracellular space] + H+ [extracellular space] <-> D-Galacturonate [cytosol] + H+ [cytosol]

31. D-glucosamine transport via PEP:Pyr PTS
   Phosphoenolpyruvate [cytosol] + D-Glucosamine [extracellular space] -> D-Glucosamine 6-phosphate [cytosol] + Pyruvate [cytosol]
   Genes: WP_023383927.1 and WP_023386388.1 and WP_023387976.1

32. D gluconate transport via proton symport
   H+ [extracellular space] + D Gluconate [extracellular space] -> H+ [cytosol] + D Gluconate [cytosol]
   Genes: WP_023388696.1

33. D-gluconate transport via proton symport, reversible
   D-Gluconate [extracellular space] + H+ [extracellular space] <-> D-Gluconate [cytosol] + H+ [cytosol]
   Genes: WP_023387372.1 or WP_023388696.1

34. D-glucose transport via PEP:Pyr PTS
   Phosphoenolpyruvate [cytosol] + D-Glucose [extracellular space] -> D-Glucose 6-phosphate [cytosol] + Pyruvate [cytosol]
   Genes: (WP_023387976.1 and WP_023388483.1) or (WP_023383927.1 and WP_023386388.1 and WP_023387976.1) or (WP_023387976.1 and WP_023388483.1 and WP_023388990.1)

35. D-glucuronate transport via proton symport, reversible
   D-Glucuronate [extracellular space] + H+ [extracellular space] <-> D-Glucuronate [cytosol] + H+ [cytosol]

36. L-glutamate transport via ABC system, EC 3.6.3.21
   ATP [cytosol] + H2O [cytosol] + L-Glutamate [extracellular space] -> ADP [cytosol] + L-Glutamate [cytosol] + H+ [cytosol] + Phosphate [cytosol]
   Genes: WP_023383246.1 and WP_023863306.1

37. L glutamate transport via proton symport  reversible
   L-Glutamate [extracellular space] + H+ [extracellular space] <-> L-Glutamate [cytosol] + H+ [cytosol]
   Genes: WP_023388703.1 or WP_082447598.1

38. Glucan transport via ATP transporter
   ATP [cytosol] + H2O [cytosol] + Beta-1,3/1,4-glucan (Barley, n=6, Glc beta1->3,4 Glc) [extracellular space] -> ADP [cytosol] + H+ [cytosol] + Phosphate [cytosol] + Beta-1,3/1,4-glucan (Barley, n=6, Glc beta1->3,4 Glc) [cytosol]

39. Glucan transport via ATP transporter
   ATP [cytosol] + H2O [cytosol] + Beta-1,3/1,4-glucan (Barley, n=4, Glc beta1->3,4 Glc) [extracellular space] -> ADP [cytosol] + H+ [cytosol] + Phosphate [cytosol] + Beta-1,3/1,4-glucan (Barley, n=4, Glc beta1->3,4 Glc) [cytosol]

40. Na+/glutamate symport
   L-Glutamate [extracellular space] + Sodium [extracellular space] -> L-Glutamate [cytosol] + Sodium [cytosol]
   Genes: WP_023386098.1 or WP_023388703.1 or WP_082447598.1

41. Glycine betaine transport via ABC system
   ATP [cytosol] + H2O [cytosol] + Glycine betaine [extracellular space] -> ADP [cytosol] + Glycine betaine [cytosol] + H+ [cytosol] + Phosphate [cytosol]
   Genes: (WP_023385773.1 and WP_023385775.1) or (WP_023385771.1 and WP_023385773.1 and WP_023385775.1 and WP_082447631.1)

42. Glycine betaine transport via proton symport, reversible
   Glycine betaine [extracellular space] + H+ [extracellular space] <-> Glycine betaine [cytosol] + H+ [cytosol]

43. Hexadecanoate transport via proton symport
   H+ [periplasm] + Hexadecanoate (n-C16:0) [periplasm] -> H+ [cytosol] + Hexadecanoate (n-C16:0) [cytosol]
   Genes: WP_040906240.1

44. Hydroquinone transport inout via proton symport
   H+ [extracellular space] + Hydroquinone [extracellular space] <-> H+ [cytosol] + Hydroquinone [cytosol]

45. L-isoleucine transport via ABC system
   ATP [cytosol] + H2O [cytosol] + L-Isoleucine [extracellular space] -> ADP [cytosol] + H+ [cytosol] + L-Isoleucine [cytosol] + Phosphate [cytosol]
   Genes: WP_023384481.1 and WP_023384484.1 and WP_023384486.1 and WP_023384489.1 and WP_023384492.1

46. L isoleucine reversible transport via proton symport
   H+ [extracellular space] + L-Isoleucine [extracellular space] <-> H+ [cytosol] + L-Isoleucine [cytosol]
   Genes: WP_023387190.1 and WP_023863485.1

47. Potassium transport via uniport (facilitated diffusion)
   Potassium [extracellular space] -> Potassium [cytosol]
   Genes: WP_023387202.1 and WP_023387204.1

48. L-leucine transport via ABC system
   ATP [cytosol] + H2O [cytosol] + L-Leucine [extracellular space] -> ADP [cytosol] + H+ [cytosol] + L-Leucine [cytosol] + Phosphate [cytosol]
   Genes: WP_023384481.1 and WP_023384484.1 and WP_023384486.1 and WP_023384489.1 and WP_023384492.1

49. L leucine reversible transport via proton symport
   H+ [extracellular space] + L-Leucine [extracellular space] <-> H+ [cytosol] + L-Leucine [cytosol]
   Genes: WP_023387190.1 and WP_023863485.1

50. L-leucine transport in via sodium symport
   L-Leucine [periplasm] + Sodium [periplasm] <-> L-Leucine [cytosol] + Sodium [cytosol]

51. Laminoribiose transport via ABC-transporter
   ATP [cytosol] + H2O [cytosol] + Laminaribiose [extracellular space] -> ADP [cytosol] + H+ [cytosol] + Phosphate [cytosol] + Laminaribiose [cytosol]

52. L malate reversible transport via proton symport
   H+ [extracellular space] + L-Malate [extracellular space] <-> H+ [cytosol] + L-Malate [cytosol]
   Genes: WP_023386340.1 or WP_082447589.1

53. Namalate symporter
   L-Malate [extracellular space] + Sodium [extracellular space] -> L-Malate [cytosol] + Sodium [cytosol]
   Genes: WP_023863243.1

54. Na+/malate symporter
   L-Malate [extracellular space] + Sodium [extracellular space] -> L-Malate [periplasm] + Sodium [periplasm]

55. Maltose transport via PEP:Pyr PTS
   Phosphoenolpyruvate [cytosol] + Maltose [extracellular space] -> Maltose 6'-phosphate [cytosol] + Pyruvate [cytosol]
   Genes: WP_023383927.1 and WP_023386388.1 and WP_023388481.1

56. L-methionine transport via ABC system
   ATP [cytosol] + H2O [cytosol] + L-Methionine [extracellular space] -> ADP [cytosol] + H+ [cytosol] + L-Methionine [cytosol] + Phosphate [cytosol]
   Genes: WP_023387760.1 and WP_040908259.1 and WP_082447564.1

57. Magnesium transport via ABC system, EC 3.6.3.2
   ATP [cytosol] + H2O [cytosol] + Magnesium [extracellular space] -> ADP [cytosol] + H+ [cytosol] + Magnesium [cytosol] + Phosphate [cytosol]
   Genes: WP_023385070.1 or WP_023388850.1

58. Magnesium transport in/out via permease (no H+)
   Magnesium [extracellular space] -> Magnesium [cytosol]
   Genes: WP_023385266.1 or WP_023863689.1

59. Manganese transport via ABC system, EC 3.6.3.35
   ATP [cytosol] + H2O [cytosol] + Mn2+ [extracellular space] -> ADP [cytosol] + H+ [cytosol] + Mn2+ [cytosol] + Phosphate [cytosol]
   Genes: WP_023385571.1 and WP_023385573.1 and WP_040906387.1

60. Mannitol transport via PEP:Pyr PTS
   Phosphoenolpyruvate [cytosol] + D-Mannitol [extracellular space] -> D-Mannitol 1-phosphate [cytosol] + Pyruvate [cytosol]
   Genes: WP_023383398.1 and WP_023383927.1 and WP_023386388.1

61. Molybdate transport via ABC system, EC 3.6.3.29
   ATP [cytosol] + H2O [cytosol] + Molybdate [extracellular space] -> ADP [cytosol] + H+ [cytosol] + Molybdate [cytosol] + Phosphate [cytosol]
   Genes: (WP_023388899.1 and WP_023388900.1 and WP_023388901.1) or (WP_023385414.1 and WP_023388899.1 and WP_023388900.1 and WP_023388901.1)

62. Nitrite transport in via proton symport, reversible
   H+ [extracellular space] + Nitrite [extracellular space] <-> H+ [cytosol] + Nitrite [cytosol]

63. O-antigen unit (O5) translocase
   H+ [periplasm] + Undecaprenyl diphosphate galactose-rhamnose-mannose-abequose-acetyl [cytosol] -> H+ [cytosol] + Undecaprenyl diphosphate galactose-rhamnose-mannose-abequose-acetyl [periplasm]

64. O-antigen unit (O5) translocase
   Undecaprenyl diphosphate galactose-rhamnose-mannose-abequose-acetyl [periplasm] -> Undecaprenyl diphosphate galactose-rhamnose-mannose-abequose-acetyl [extracellular space]

65. Octadecanoate transport via proton symport
   H+ [periplasm] + Octadecanoate (n-C18:0) [periplasm] -> H+ [cytosol] + Octadecanoate (n-C18:0) [cytosol]

66. Phosphate transport via ABC system, EC 3.6.3.27
   ATP [cytosol] + H2O [cytosol] + Phosphate [extracellular space] -> ADP [cytosol] + H+ [cytosol] + 2 Phosphate [cytosol]
   Genes: WP_023387098.1 or (WP_023387097.1 and WP_023387098.1 and WP_082447507.1 and WP_082447515.1)

67. Phosphate transport in/out via three Na+ symporter
   3 Sodium [extracellular space] + Phosphate [extracellular space] -> 3 Sodium [cytosol] + Phosphate [cytosol]
   Genes: WP_040907112.1

68. L-proline transport via ABC system
   ATP [cytosol] + H2O [cytosol] + L-Proline [extracellular space] -> ADP [cytosol] + H+ [cytosol] + Phosphate [cytosol] + L-Proline [cytosol]
   Genes: WP_023385773.1 and WP_023385775.1

69. Raffinose transport in via proton symport
   H+ [extracellular space] + Raffinose [extracellular space] -> H+ [cytosol] + Raffinose [cytosol]

70. Riboflavin transport in via proton symport
   H+ [extracellular space] + Riboflavin [extracellular space] -> H+ [cytosol] + Riboflavin [cytosol]
   Genes: WP_023387317.1

71. Ferredoxin:NAD oxidoreductase ( 2 protons traslocation)
   3 H+ [cytosol] + NAD+ [cytosol] + Ferredoxin (reduced form 4:2) [cytosol] -> NADH [cytosol] + 2 H+ [extracellular space] + Ferredoxin (oxidized form 4:2) [cytosol]
   Genes: WP_023384930.1 and WP_023386469.1 and WP_023386470.1 and WP_023387507.1 and WP_023863350.1 and WP_040907643.1

72. Salicin transport via PEP:Pyr PTS
   Phosphoenolpyruvate [cytosol] + Salicin [extracellular space] -> Pyruvate [cytosol] + Salicin 6-phosphate [cytosol]
   Genes: WP_023383927.1 and WP_023386388.1 and WP_023388663.1

73. Sulfate transport in via proton symport
   H+ [extracellular space] + Sulfate [extracellular space] -> H+ [cytosol] + Sulfate [cytosol]
   Genes: WP_023863669.1

74. Sulfur diffusion
   Sulfur [extracellular space] <-> Sulfur [cytosol]
   Genes: none (spontaneous)

75. Sucrose transport via PEP:Pyr PTS
   Phosphoenolpyruvate [cytosol] + Sucrose [extracellular space] -> Pyruvate [cytosol] + Sucrose 6-phosphate [cytosol]
   Genes: WP_023383257.1 or (WP_023383257.1 and WP_023383927.1 and WP_023386388.1) or (WP_023383927.1 and WP_023386388.1 and WP_023388514.1)

76. Tartrate/succinate antiporter
   Succinate [cytosol] + L-tartrate [extracellular space] <-> L-tartrate [cytosol] + Succinate [extracellular space]

77. Taurine transport via ABC system, EC 3.6.3.36
   ATP [cytosol] + H2O [cytosol] + Taurine [extracellular space] -> ADP [cytosol] + H+ [cytosol] + Phosphate [cytosol] + Taurine [cytosol]
   Genes: WP_023387051.1 and WP_023387054.1 and WP_023387056.1

78. L tryptophan reversible transport via proton symport
   H+ [extracellular space] + L-Tryptophan [extracellular space] <-> H+ [cytosol] + L-Tryptophan [cytosol]
   Genes: WP_023386920.1

79. Trithionate transport
   Trithionate [extracellular space] -> Trithionate [periplasm]

80. Uracil transport in via proton symport
   H+ [extracellular space] + Uracil [extracellular space] -> H+ [cytosol] + Uracil [cytosol]
   Genes: WP_023384329.1

81. L-valine transport via ABC system
   ATP [cytosol] + H2O [cytosol] + L-Valine [extracellular space] -> ADP [cytosol] + H+ [cytosol] + Phosphate [cytosol] + L-Valine [cytosol]
   Genes: WP_023384481.1 and WP_023384484.1 and WP_023384486.1 and WP_023384489.1 and WP_023384492.1

82. L valine reversible transport via proton symport
   H+ [extracellular space] + L-Valine [extracellular space] <-> H+ [cytosol] + L-Valine [cytosol]
   Genes: WP_023387190.1 and WP_023863485.1

83. Xanthine transport in via proton symport
   H+ [extracellular space] + Xanthine [extracellular space] -> H+ [cytosol] + Xanthine [cytosol]
   Genes: WP_023383904.1

84. Xylotriose ABC transport
   ATP [cytosol] + H2O [cytosol] + Xylotriose [extracellular space] -> ADP [cytosol] + H+ [cytosol] + Phosphate [cytosol] + Xylotriose [cytosol]

85. Xylobiose ABC transport
   ATP [cytosol] + H2O [cytosol] + Xylobiose [extracellular space] -> ADP [cytosol] + H+ [cytosol] + Phosphate [cytosol] + Xylobiose [cytosol]

86. Zinc transport via ABC system, EC 3.6.3.5
   ATP [cytosol] + H2O [cytosol] + Zinc [extracellular space] -> ADP [cytosol] + H+ [cytosol] + Phosphate [cytosol] + Zinc [cytosol]
   Genes: (WP_023385571.1 and WP_023385573.1 and WP_040906387.1) or (WP_023387321.1 and WP_023388429.1 and WP_023388430.1) or (WP_023388429.1 and WP_023388430.1 and WP_082447714.1)

87. Calcium efflux  via ABC system, EC 3.6.3, 3.6.3.8
   ATP [cytosol] + Calcium [cytosol] + H2O [cytosol] -> ADP [cytosol] + H+ [cytosol] + Phosphate [cytosol] + Calcium [extracellular space]
   Genes: WP_023388732.1

88. Citrate transport in via Ca complex
   Calcium [extracellular space] + Citrate [extracellular space] + H+ [extracellular space] -> Calcium [cytosol] + Citrate [cytosol] + H+ [cytosol]
   Genes: WP_023388822.1

89. Cobalt transport via ABC system
   ATP [cytosol] + H2O [cytosol] + Co2+ [extracellular space] -> ADP [cytosol] + Co2+ [cytosol] + H+ [cytosol] + Phosphate [cytosol]
   Genes: WP_023388347.1 and WP_023388348.1 and WP_023388349.1

90. Cobalt (Co+2) transport via diffusion (extracellular to cytoplasm)
   Co2+ [cytosol] <-> Co2+ [extracellular space]
   Genes: WP_023385266.1